Porphyria Variegata (PV) (SMP0120764, PW122025)

Organism: Rattus norvegicus
Category: Metabolite Pathway / Disease
Propagated by homology from SMP0000346

Summary
Porphyria variegata (PV) is a rare inborn error of metabolism (IEM) which arises from a defective gene called PPOX. PPOX is responsible for protoporphyrinogen oxidase. A defect in this enzyme results in the build up of several compounds, including porphobilinogen, 5-aminolevulinic acid, and in feces and urine, porphyrin and coproporphyrin. Of the wide range of symptoms which present themselves in affected individuals, some include abdominal pain, vomiting, and diarrhea. As well as seizures, hallucinations and skin sensitivity to light. Indeed, the skin sensitivity can be so extreme that skin pigmentation changes, scarring and blistering and even hair growth can ensue on exposed areas.

Proteins
COX15 cytochrome c oxidase assembly homolog (Cox15, D4A414); Heme oxygenase 1 (Hmox1, Q5BK87); Biliverdin reductase A (Blvra, P46844); UDP-glucuronosyltransferase 2B1 (Ugt2b1, P09875); Beta-glucuronidase (Gusb, P06760); Delta-aminolevulinic acid dehydratase (Alad, P06214); 5-aminolevulinate synthase, nonspecific, mitochondrial (Alas1, Q6P782); Uroporphyrinogen decarboxylase (Urod, P32362); Porphobilinogen deaminase (Hmbs, O08568); RCG47444, isoform CRA_a (Uros, Q5XIF2); Oxygen-dependent coproporphyrinogen-III oxidase, mitochondrial (Cpox, Q3B7D0); Protoporphyrinogen oxidase (Ppox, D3ZVN7); Ferritin heavy chain (Fth1, P19132); Ferrochelatase (Fech, D3ZBM3); Protoheme IX farnesyltransferase, mitochondrial (Cox10, F1LVF4)

Metabolites
5-Aminolevulinic acid; A; AH2; Alcohol; Ammonia; Bilirubin; Bilirubin diglucuronide; Biliverdin; Carbon dioxide; Carbon monoxide; Coproporphyrin I; Coproporphyrin III; Coproporphyrinogen I; Coproporphyrinogen III; Farnesyl pyrophosphate; Fe2+; Fe3+; Glycine; Heme; Heme A; Heme O; Hydrogen; Hydrogen peroxide; Hydroxymethylbilane; NAD; NADH; Oxygen; Porphobilinogen; Protoporphyrin IX; Protoporphyrinogen IX; Succinyl-CoA; Uridine 5'-diphosphate; Uridine diphosphate glucuronic acid; Urobilinogen; Uroporphyrin I; Uroporphyrin III; Uroporphyrinogen I; Uroporphyrinogen III; Water

Reactions and transport
1. Glycine + Succinyl-CoA => 5-Aminolevulinic acid + Carbon dioxide; catalysed by 5-aminolevulinate synthase, nonspecific, mitochondrial (Alas1); EC 2.3.1.37; in Cytosol
2. 5-Aminolevulinic acid => Porphobilinogen + 2 Water; catalysed by Delta-aminolevulinic acid dehydratase (Alad); EC 4.2.1.24; in Cytosol
3. 4 Porphobilinogen + Water => 4 Ammonia + Hydroxymethylbilane; catalysed by Porphobilinogen deaminase (Hmbs); EC 2.5.1.61; in Cytosol
4. Hydroxymethylbilane => Uroporphyrinogen III + Water; catalysed by RCG47444, isoform CRA_a (Uros); EC 4.2.1.75; in Cytosol
5. Uroporphyrinogen III => 4 Carbon dioxide + Coproporphyrinogen III; catalysed by Uroporphyrinogen decarboxylase (Urod); EC 4.1.1.37; in Cytosol
6. Transport: Coproporphyrinogen III [Cytosol] => Coproporphyrinogen III [Mitochondrion]
7. Coproporphyrinogen III => Coproporphyrin III; in Cytosol
8. Uroporphyrinogen III => Uroporphyrin III; in Cytosol
9. Hydroxymethylbilane => Uroporphyrinogen I; in Cytosol
10. Uroporphyrinogen I => 4 Carbon dioxide + Coproporphyrinogen I; catalysed by Uroporphyrinogen decarboxylase (Urod); EC 4.1.1.37; in Cytosol
11. Coproporphyrinogen I => Coproporphyrin I; in Cytosol
12. Uroporphyrinogen I => Uroporphyrin I; in Cytosol
13. 2 Water + 4 Fe3+ => 4 Fe2+ + 4 Hydrogen + Oxygen; catalysed by Ferritin heavy chain (Fth1); EC 1.16.3.1; in Mitochondrion
14. Coproporphyrinogen III + 2 Hydrogen + Oxygen => 2 Carbon dioxide + 2 Water + Protoporphyrinogen IX; catalysed by Oxygen-dependent coproporphyrinogen-III oxidase, mitochondrial (Cpox); EC 1.3.3.3; in Mitochondrion
15. 3 Oxygen + Protoporphyrinogen IX => Protoporphyrin IX + 3 Hydrogen peroxide; catalysed by Protoporphyrinogen oxidase (Ppox); EC 1.3.3.4
16. Transport: Protoporphyrin IX [Mitochondrial Matrix] => Protoporphyrin IX [Mitochondrial Inner Membrane]
17. Fe2+ + Protoporphyrin IX => 2 Hydrogen + Heme; catalysed by Ferrochelatase (Fech); EC 4.99.1.1; in Mitochondrion
18. Transport: Heme [Mitochondrion] => Heme [Cytosol]
19. Farnesyl pyrophosphate + Heme => Heme O; catalysed by Protoheme IX farnesyltransferase, mitochondrial (Cox10); EC 2.5.1.-; in Cytosol
20. Heme O => Heme A; catalysed by COX15 cytochrome c oxidase assembly homolog (Cox15); in Mitochondrion
21. 3 Oxygen + 3 AH2 + Heme => 3 A + Fe2+ + Biliverdin + Carbon monoxide + 3 Water; catalysed by Heme oxygenase 1 (Hmox1); EC 1.14.99.3; in Cytosol
22. NAD + Biliverdin => NADH + Bilirubin; catalysed by Biliverdin reductase A (Blvra); EC 1.3.1.24; in Cytosol
23. Bilirubin + Uridine diphosphate glucuronic acid => Uridine 5'-diphosphate + Bilirubin diglucuronide; catalysed by UDP-glucuronosyltransferase 2B1 (Ugt2b1); EC 2.4.1.17; in Cytosol
24. Bilirubin diglucuronide + Water => Alcohol + Urobilinogen; catalysed by Beta-glucuronidase (Gusb); EC 3.2.1.31; in Cytosol

Linked pathways
Glycine and Serine Metabolism (SMP0000004) via Glycine

References
PMID 814414, PMID 3658690